Organism: Lotus japonicus
Source: MapMan bin assignment (PLAZA 5.0)

Genes assigned to this bin (1):
- Lj4g0005231

MapMan bin: Vesicle trafficking > exocytic trafficking > Exocyst complex > component SEC6
Identifier: 22.5.1.4
Parent bin: Vesicle trafficking > exocytic trafficking > Exocyst complex
